Organism: Paraburkholderia bannensis. Proteins placed by automatic annotation (unreviewed entries).

Sub-pathway: 1-deoxy-D-xylulose 5-phosphate from D-glyceraldehyde 3-phosphate and pyruvate
Step 1 of 1: 1-deoxy-D-xylulose-5-phosphate synthase (EC 2.2.1.7). Genes: dxs (F4827_001771, A0A7W9WSN4)
  D-glyceraldehyde 3-phosphate + pyruvate + H(+) = 1-deoxy-D-xylulose 5-phosphate + CO2 [RHEA:12605]

Pathway: 1-deoxy-D-xylulose 5-phosphate biosynthesis (metabolic intermediate biosynthesis) in Paraburkholderia bannensis.
